Isoprenoid biosynthesis in Candidatus Aminicenantes bacterium

Genome GCA_020344415.1 (Other_Bacteria); 9 of 18 orthologous groups present.

- GpsA, Glycerol-3-phosphate dehydrogenase (COG0240; EC 1.1.1.94): JSV96_07755 (UCC41307.1, 333 aa), JSV96_11450 (UCC38442.1, 387 aa)
  (1) sn-glycerol 3-phosphate + NAD(+) = dihydroxyacetone phosphate + NADH + H(+). (2) sn-glycerol 3-phosphate + NADP(+) = dihydroxyacetone phosphate + NADPH + H(+)
- PksG, 3-hydroxy-3-methylglutaryl CoA synthase (COG3425; EC 2.3.3.10): JSV96_03400 (UCC40505.1, 348 aa)
  acetoacetyl-CoA + acetyl-CoA + H2O = (3S)-3-hydroxy-3-methylglutaryl-CoA + CoA + H(+)
- Dxr, 1-deoxy-D-xylulose 5-phosphate reductoisomerase (COG0743; EC 1.1.1.267): JSV96_00270 (UCC39935.1, 385 aa)
  2-C-methyl-D-erythritol 4-phosphate + NADP(+) = 1-deoxy-D-xylulose 5-phosphate + NADPH + H(+)
- IspA, Geranylgeranyl pyrophosphate synthase (COG0142; EC 2.5.1.10): JSV96_01100 (UCC40086.1, 334 aa), JSV96_16935 (UCC39445.1, 293 aa)
  isopentenyl diphosphate + (2E)-geranyl diphosphate = (2E,6E)-farnesyl diphosphate + diphosphate
- IspD, 2-C-methyl-D-erythritol 4-phosphate cytidylyltransferase (COG1211; EC 2.7.7.60): JSV96_16495 (UCC39371.1, 223 aa)
  2-C-methyl-D-erythritol 4-phosphate + CTP + H(+) = 4-CDP-2-C-methyl-D-erythritol + diphosphate
- IspE, 4-diphosphocytidyl-2-C-methyl-D-erythritol 2-phosphate synthase (COG1947; EC 2.7.1.148): JSV96_16565 (UCC39381.1, 289 aa)
  4-CDP-2-C-methyl-D-erythritol + ATP = 4-CDP-2-C-methyl-D-erythritol 2-phosphate + ADP + H(+)
- IspF, 2-C-methyl-D-erythritol 2,4-cyclodiphosphate synthase (COG0245; EC 4.6.1.12): JSV96_16490 (UCC39370.1, 159 aa)
  4-CDP-2-C-methyl-D-erythritol 2-phosphate = 2-C-methyl-D-erythritol 2,4-cyclic diphosphate + CMP
- IspG, 4-hydroxy-3-methylbut-2-enyl diphosphate synthase IspG/GcpE (COG0821; EC 1.17.7.1;EC 1.17.7.3): JSV96_00280 (UCC39937.1, 370 aa)
  (2E)-4-hydroxy-3-methylbut-2-enyl diphosphate + 2 oxidized [2Fe-2S]-[ferredoxin] + H2O = 2-C-methyl-D-erythritol 2,4-cyclic diphosphate + 2 reduced [2Fe-2S]-[ferredoxin] + H(+); (2E)-4-hydroxy-3-methylbut-2-enyl diphosphate + oxidized [flavodoxin] + H2O + 2 H(+) = 2-C-methyl-D-erythritol 2,4-cyclic diphosphate + reduced [flavodoxin]
- IspH, 4-Hydroxy-3-methylbut-2-enyl diphosphate reductase IspH (COG0761; EC 1.17.7.4): JSV96_10505 (UCC38270.1, 292 aa)
  (1) isopentenyl diphosphate + 2 oxidized [2Fe-2S]-[ferredoxin] + H2O = (2E)-4-hydroxy-3-methylbut-2-enyl diphosphate + 2 reduced [2Fe-2S]-[ferredoxin] + 2 H(+). (2) dimethylallyl diphosphate + 2 oxidized [2Fe-2S]-[ferredoxin] + H2O = (2E)-4-hydroxy-3-methylbut-2-enyl diphosphate + 2 reduced [2Fe-2S]-[ferredoxin] + 2 H(+)
Not found in this genome: GlpA (COG0578), DAK1 (COG2376), GldA (COG0371), HMG1 (COG1257), ERG12 (COG1577), ERG8 (COG3890), MVD1 (COG3407), Idi (COG1443), LldD (COG1304)
